# Dopaminergic synapse - Dipodomys spectabilis (banner-tailed kangaroo rat)
KEGG pathway dsp04728
Organism: Dipodomys spectabilis (banner-tailed kangaroo rat) (Eukaryotes > Animals > Mammals > Rodents)
Derived from the reference map by orthology, which does not show that the pathway is active here.
Class: Organismal Systems > Nervous system

Interactions and regulation (reference wiring, genes placed by orthology)
  Key: -> activation, -| inhibition, => induced expression, =| repressed expression, --- binding, -+- dissociation, ..> indirect effect, -/- lost interaction, ... state change.
  Dopamine -> Drd2; Drd1; Drd5; Drd3/Drd4
  Drd2 -| Th (indirect effect)
  Drd5 -> Gnaq; Gnal/122124612 [GNAS]/122124614 [GNAS]
  Gnal/122124612 [GNAS]/122124614 [GNAS] -> Adcy5
  Adcy5 -> 3',5'-Cyclic AMP
  3',5'-Cyclic AMP -> Prkacb/Prkaca
  Prkacb/Prkaca -> Creb1 group (Creb1, Atf2, Atf4, Creb3l3, Creb3l1, Creb3l2, Creb3l4, Creb3, Creb5, Atf6b); Ppp1r1b; Cacna1d; Grin2a/Grin2b; Gria1 group (Gria1, Gria2, Gria3, Gria4) (phosphorylation)
  Prkacb/Prkaca -> Mapk13 group (Mapk13, Mapk14, Mapk12, Mapk10, Mapk9, Mapk8) (indirect effect)
  Prkacb/Prkaca -| 122120121 [SCN1A] (phosphorylation)
  Mapk13 group -> Fos
  Ppp1r1b -| Ppp1cc/Ppp1ca/Ppp1cb
  Ppp1cc/Ppp1ca/Ppp1cb -| Cacna1d; Grin2a/Grin2b; Gria1 group (dephosphorylation)
  Gnaq -> Plcb3 group (Plcb3, Plcb2, Plcb1, Plcb4)
  Plcb3 group -> D-myo-Inositol 1,4,5-trisphosphate; Diacylglycerol
  D-myo-Inositol 1,4,5-trisphosphate -> Itpr1/Itpr2/Itpr3
  Diacylglycerol -> Prkca/Prkcb/Prkcg
  Prkca/Prkcb/Prkcg -> Fos
  Drd1 -> Gnaq; Gnal/122124612 [GNAS]/122124614 [GNAS]
  Drd1 --- Caly
  Drd2 -> Slc6a3
  Drd2 -> Gnai2 group (Gnai2, Gnai3, Gnai1, Gnao1, Gnb1, Gnb2, Gnb4, Gnb5, Gng2, Gng3, Gng4, Gng5, Gng7, Gng8, Gng10, Gng11, Gng12, Gng13, Gngt1, Gngt2, 122115548 [GNG5], 122115891 [GNG5], 122122831 [GNG5], 122104437 [GNG10], 122113091 [GNG10]); the complex of Arrb2/Arrb1 + Ppp2ca group (Ppp2ca, Ppp2cb, Ppp2r1b, Ppp2r2c, Ppp2r2d, Ppp2r2b, Ppp2r2a, Ppp2r3a, Ppp2r3b, Ppp2r3c, Ppp2r5d, Ppp2r5b, Ppp2r5a, Ppp2r5e, Ppp2r5c, 122106294 [PPP2C], 122106295 [PPP2C], 122110678 [PPP2R1], 122125515 [PPP2R1], 122125518 [PPP2R1], 122125535 [PPP2R1], 122125543 [PPP2R1], 122125547 [PPP2R1], 122101223 [PPP2R3])
  Gnai2 group -> Kcnj3 group (Kcnj3, Kcnj6, Kcnj9, Kcnj5); Plcb3 group
  Gnai2 group -| Cacna1a/Cacna1b; 122120121 [SCN1A]; Adcy5
  Drd3/Drd4 -> Gnai2 group
  Calcium cation -> Calm2 group (Calm2, Calml3, Calml5, Calm1, Calml4, Calm3, 122124059 [CALM], 122126861 [CALM]); Prkca/Prkcb/Prkcg; Creb1 group
  Calm2 group -> Ppp3cc/Ppp3cb/Ppp3ca; Camk2g group (Camk2g, Camk2a, Camk2d, Camk2b)
  Ppp3cc/Ppp3cb/Ppp3ca -| Ppp1r1b; Cacna1d (dephosphorylation)
  Ppp2ca group -| Akt2/Akt1/Akt3 (dephosphorylation)
  Akt2/Akt1/Akt3 -| Gsk3a/Gsk3b (phosphorylation)
  Gsk3a/Gsk3b -| Grin2a/Grin2b; the complex of Kif5c/Kif5b/Kif5a + Gria1 group (indirect effect)
  Gsk3a/Gsk3b -> the complex of Clock + Bmal1 (indirect effect)

Genes
  122110911: amine oxidase [flavin-containing] A [K00274; EC 1.4.3.4]
  Maob (122110938): amine oxidase [flavin-containing] B [K00274; EC 1.4.3.4]
  Th (122102061): tyrosine 3-monooxygenase isoform X1 [K00501; EC 1.14.16.2]
  Comt (122095906): catechol O-methyltransferase [K00545; EC 2.1.1.6]
  122114354: LOW QUALITY PROTEIN: transmembrane O-methyltransferase homolog [K00545; EC 2.1.1.6]
  Ddc (122112214): aromatic-L-amino-acid decarboxylase [K01593; EC 4.1.1.28, 4.1.1.105]
  Calm2 (122104536): calmodulin-2 [K02183]
  Calml3 (122113235): calmodulin-like protein 3 [K02183]
  Calml5 (122113280): calmodulin-like protein 5 [K02183]
  Calm1 (122118832): calmodulin-1 [K02183]
  Calml4 (122122996): calmodulin-like protein 4 isoform X1 [K02183]
  122124059: calmodulin-1-like [K02183]
  Calm3 (122125740): calmodulin-3 [K02183]
  122126861: calmodulin-like [K02183]
  Clock (122106772): circadian locomoter output cycles protein kaput isoform X1 [K02223; EC 2.3.1.48]
  Bmal1 (122117616): aryl hydrocarbon receptor nuclear translocator-like protein 1 isoform X1 [K02296]
  Prkca (122128350): protein kinase C alpha type [K02677; EC 2.7.11.13]
  Gsk3b (122096813): glycogen synthase kinase-3 beta [K03083; EC 2.7.11.26]
  Ppp2r1b (122110283): serine/threonine-protein phosphatase 2A 65 kDa regulatory subunit A beta isoform [K03456]
  122110678: serine/threonine-protein phosphatase 2A 65 kDa regulatory subunit A alpha isoform [K03456]
  122125515: LOW QUALITY PROTEIN: serine/threonine-protein phosphatase 2A 65 kDa regulatory subunit A alpha isoform-like [K03456]
  122125518: serine/threonine-protein phosphatase 2A 65 kDa regulatory subunit A alpha isoform-like [K03456]
  122125535: serine/threonine-protein phosphatase 2A 65 kDa regulatory subunit A alpha isoform-like [K03456]
  122125543: LOW QUALITY PROTEIN: serine/threonine-protein phosphatase 2A 65 kDa regulatory subunit A alpha isoform-like [K03456]
  122125547: LOW QUALITY PROTEIN: serine/threonine-protein phosphatase 2A 65 kDa regulatory subunit A alpha isoform-like [K03456]
  Drd1 (122094999): dopamine receptor D1 [K04144]
  Drd2 (122110332): D(2) dopamine receptor isoform X1 [K04145]
  Drd3 (122105576): dopamine receptor D3 [K04146]
  Drd4 (122102583): dopamine receptor D4 [K04147]
  Cacna1a (122100293): LOW QUALITY PROTEIN: voltage-dependent P/Q-type calcium channel subunit alpha-1A [K04344]
  Prkacb (122104508): cAMP-dependent protein kinase catalytic subunit beta isoform X1 [K04345; EC 2.7.11.11]
  Prkaca (122119798): cAMP-dependent protein kinase catalytic subunit alpha isoform X1 [K04345; EC 2.7.11.11]
  Gng12 (122104327): guanine nucleotide-binding protein G(I)/G(S)/G(O) subunit gamma-12 [K04347]
  Ppp3cc (122096621): serine/threonine-protein phosphatase 2B catalytic subunit gamma isoform isoform X1 [K04348; EC 3.1.3.16]
  Ppp3cb (122116547): serine/threonine-protein phosphatase 2B catalytic subunit beta isoform isoform X1 [K04348; EC 3.1.3.16]
  Ppp3ca (122127053): serine/threonine-protein phosphatase 2B catalytic subunit alpha isoform [K04348; EC 3.1.3.16]
  Ppp2r2c (122099750): protein phosphatase 2, regulatory subunit B, gamma [K04354]
  Ppp2r2d (122101842): serine/threonine-protein phosphatase 2A 55 kDa regulatory subunit B delta isoform isoform X1 [K04354]
  Ppp2r2b (122118146): serine/threonine-protein phosphatase 2A 55 kDa regulatory subunit B beta isoform [K04354]
  Ppp2r2a (122123494): serine/threonine-protein phosphatase 2A 55 kDa regulatory subunit B alpha isoform [K04354]
  Atf4 (122123666): cyclic AMP-dependent transcription factor ATF-4 [K04374]
  Fos (122118881): proto-oncogene c-Fos [K04379]
  122106294: serine/threonine-protein phosphatase 2A catalytic subunit beta isoform-like [K04382; EC 3.1.3.16]
  122106295: serine/threonine-protein phosphatase 2A catalytic subunit beta isoform-like [K04382; EC 3.1.3.16]
  Ppp2ca (122115382): serine/threonine-protein phosphatase 2A catalytic subunit alpha isoform [K04382; EC 3.1.3.16]
  Ppp2cb (122126971): serine/threonine-protein phosphatase 2A catalytic subunit beta isoform [K04382; EC 3.1.3.16]
  Arrb2 (122108635): beta-arrestin-2 isoform X1 [K04439]
  Arrb1 (122114172): beta-arrestin-1 isoform X1 [K04439]
  Mapk10 (122097824): mitogen-activated protein kinase 10 isoform X1 [K04440; EC 2.7.11.24]
  Mapk9 (122115378): mitogen-activated protein kinase 9 isoform X1 [K04440; EC 2.7.11.24]
  Mapk8 (122116492): mitogen-activated protein kinase 8 isoform X1 [K04440; EC 2.7.11.24]
  Mapk13 (122111502): mitogen-activated protein kinase 13 [K04441; EC 2.7.11.24]
  Mapk14 (122111503): mitogen-activated protein kinase 14 isoform X1 [K04441; EC 2.7.11.24]
  Mapk12 (122123649): mitogen-activated protein kinase 12 isoform X1 [K04441; EC 2.7.11.24]
  Atf2 (122120051): LOW QUALITY PROTEIN: cyclic AMP-dependent transcription factor ATF-2 [K04450]
  Akt2 (122097416): RAC-beta serine/threonine-protein kinase [K04456; EC 2.7.11.1]
  Akt1 (122101263): RAC-alpha serine/threonine-protein kinase [K04456; EC 2.7.11.1]
  Akt3 (122126696): RAC-gamma serine/threonine-protein kinase isoform X1 [K04456; EC 2.7.11.1]
  Camk2g (122116510): calcium/calmodulin-dependent protein kinase type II subunit gamma isoform X1 [K04515; EC 2.7.11.17]
  Camk2a (122118130): calcium/calmodulin-dependent protein kinase type II subunit alpha isoform X1 [K04515; EC 2.7.11.17]
  Camk2d (122123175): calcium/calmodulin-dependent protein kinase type II subunit delta isoform X1 [K04515; EC 2.7.11.17]
  Camk2b (122128054): calcium/calmodulin-dependent protein kinase type II subunit beta [K04515; EC 2.7.11.17]
  Gnao1 (122116328): guanine nucleotide-binding protein G(o) subunit alpha isoform X1 [K04534]
  Gnb1 (122127332): guanine nucleotide-binding protein G(I)/G(S)/G(T) subunit beta-1 [K04536]
  Gnb2 (122113749): guanine nucleotide-binding protein G(I)/G(S)/G(T) subunit beta-2 [K04537]
  Gnb4 (122099244): guanine nucleotide-binding protein subunit beta-4 [K04538]
  Gnb5 (122114508): guanine nucleotide-binding protein subunit beta-5 [K04539]
  Gng3 (122105120): guanine nucleotide-binding protein G(I)/G(S)/G(O) subunit gamma-3 [K04540]
  Gng4 (122113060): guanine nucleotide-binding protein G(I)/G(S)/G(O) subunit gamma-4 [K04541]
  Gng5 (122105860): guanine nucleotide-binding protein G(I)/G(S)/G(O) subunit gamma-5 [K04542]
  122115548: guanine nucleotide-binding protein G(I)/G(S)/G(O) subunit gamma-5-like [K04542]
  122115891: guanine nucleotide-binding protein G(I)/G(S)/G(O) subunit gamma-5-like [K04542]
  122122831: guanine nucleotide-binding protein G(I)/G(S)/G(O) subunit gamma-5-like [K04542]
  Gng7 (122099305): guanine nucleotide-binding protein G(I)/G(S)/G(O) subunit gamma-7 [K04543]
  Gng8 (122125901): guanine nucleotide-binding protein G(I)/G(S)/G(O) subunit gamma-8 [K04544]
  122104437: guanine nucleotide-binding protein G(I)/G(S)/G(O) subunit gamma-10 [K04545]
  122113091: guanine nucleotide-binding protein G(I)/G(S)/G(O) subunit gamma-10 [K04545]
  Gng10 (122121653): guanine nucleotide-binding protein G(I)/G(S)/G(O) subunit gamma-10 [K04545]
  Gng11 (122111861): guanine nucleotide-binding protein G(I)/G(S)/G(O) subunit gamma-11 [K04546]
  Gng13 (122101888): guanine nucleotide-binding protein G(I)/G(S)/G(O) subunit gamma-13 [K04547]
  Gngt1 (122111933): guanine nucleotide-binding protein G(T) subunit gamma-T1 [K04548]
  Gngt2 (122102139): guanine nucleotide-binding protein G(I)/G(S)/G(O) subunit gamma-T2 [K04549]
  Gnai2 (122095572): guanine nucleotide-binding protein G(i) subunit alpha-2 [K04630]
  Gnai3 (122105366): guanine nucleotide-binding protein G(i) subunit alpha-3 [K04630]
  Gnai1 (122111882): guanine nucleotide-binding protein G(i) subunit alpha-1 [K04630]
  122124612: guanine nucleotide-binding protein G(s) subunit alpha isoform X1 [K04632]
  122124614: neuroendocrine secretory protein 55-like [K04632]
  Gnal (122110945): guanine nucleotide-binding protein G(olf) subunit alpha [K04633]
  Gnaq (122095118): guanine nucleotide-binding protein G(q) subunit alpha [K04634]
  122120121: voltage-gated sodium channel type I alpha [K04833]
  Cacna1b (122101285): voltage-dependent N-type calcium channel subunit alpha-1B [K04849]
  Cacna1d (122108123): voltage-dependent L-type calcium channel subunit alpha-1D [K04851]
  Itpr1 (122108136): inositol 1,4,5-trisphosphate receptor type 1 isoform X1 [K04958]
  Itpr2 (122100994): inositol 1,4,5-trisphosphate receptor type 2 [K04959]
  Itpr3 (122111510): inositol 1,4,5-trisphosphate receptor type 3 isoform X1 [K04960]
  Kcnj3 (122110819): G protein-activated inward rectifier potassium channel 1 [K04997]
  Kcnj5 (122104229): G protein-activated inward rectifier potassium channel 4 [K04999]
  Kcnj6 (122114287): G protein-activated inward rectifier potassium channel 2 [K05000]
  Kcnj9 (122109525): G protein-activated inward rectifier potassium channel 3 [K05002]
  Slc6a3 (122120948): sodium-dependent dopamine transporter [K05036]
  Gria1 (122118549): glutamate receptor 1 [K05197]
  Gria2 (122097803): glutamate receptor 2 [K05198]
  Gria3 (122109939): glutamate receptor 3 [K05199]
  Gria4 (122104156): glutamate receptor 4 [K05200]
  Grin2a (122123837): glutamate receptor ionotropic, NMDA 2A [K05209]
  Grin2b (122101235): glutamate receptor ionotropic, NMDA 2B [K05210]
  Drd5 (122099782): dopamine receptor D5 [K05840]
  Plcb3 (122105124): 1-phosphatidylinositol 4,5-bisphosphate phosphodiesterase beta-3 [K05858; EC 3.1.4.11]
  Plcb2 (122114401): 1-phosphatidylinositol 4,5-bisphosphate phosphodiesterase beta-2 isoform X1 [K05858; EC 3.1.4.11]
  Plcb1 (122120299): 1-phosphatidylinositol 4,5-bisphosphate phosphodiesterase beta-1 isoform X1 [K05858; EC 3.1.4.11]
  Plcb4 (122120360): 1-phosphatidylinositol 4,5-bisphosphate phosphodiesterase beta-4 [K05858; EC 3.1.4.11]
  Creb1 (122107322): cyclic AMP-responsive element-binding protein 1 isoform X1 [K05870]
  Ppp1cc (122098491): serine/threonine-protein phosphatase PP1-gamma catalytic subunit isoform X1 [K06269; EC 3.1.3.16]
  Ppp1ca (122104673): serine/threonine-protein phosphatase PP1-alpha catalytic subunit [K06269; EC 3.1.3.16]
  Ppp1cb (122122432): serine/threonine-protein phosphatase PP1-beta catalytic subunit [K06269; EC 3.1.3.16]
  Gng2 (122106523): guanine nucleotide-binding protein G(I)/G(S)/G(O) subunit gamma-2 [K07826]
  Adcy5 (122097950): adenylate cyclase type 5 [K08045; EC 4.6.1.1]
  Slc18a2 (122115706): synaptic vesicular amine transporter [K08155]
  Slc18a1 (122127176): chromaffin granule amine transporter isoform X1 [K08155]
  Gsk3a (122097538): glycogen synthase kinase-3 alpha [K08822; EC 2.7.11.26]
  Creb5 (122112193): cyclic AMP-responsive element-binding protein 5 [K09047]
  Creb3l3 (122099328): cyclic AMP-responsive element-binding protein 3-like protein 3 [K09048]
  Creb3l1 (122105011): cyclic AMP-responsive element-binding protein 3-like protein 1 isoform X1 [K09048]
  Creb3l2 (122105949): cyclic AMP-responsive element-binding protein 3-like protein 2 isoform X1 [K09048]
  Creb3l4 (122109534): cyclic AMP-responsive element-binding protein 3-like protein 4 [K09048]
  Creb3 (122122893): cyclic AMP-responsive element-binding protein 3 isoform X1 [K09048]
  Atf6b (122111396): LOW QUALITY PROTEIN: cyclic AMP-dependent transcription factor ATF-6 beta [K09049]
  Kif5c (122110785): kinesin heavy chain [K10396; EC 5.6.1.3]
  Kif5b (122113307): kinesin-1 heavy chain [K10396; EC 5.6.1.3]
  Kif5a (122124175): kinesin heavy chain [K10396; EC 5.6.1.3]
  Ppp2r3a (122099862): serine/threonine-protein phosphatase 2A regulatory subunit B'' subunit alpha [K11583]
  122101223: serine/threonine-protein phosphatase 2A regulatory subunit B'' subunit beta-like [K11583]
  Ppp2r3b (122102886): serine/threonine-protein phosphatase 2A regulatory subunit B'' subunit beta [K11583]
  Ppp2r3c (122106534): serine/threonine-protein phosphatase 2A regulatory subunit B'' subunit gamma [K11583]
  Ppp2r5d (122101491): serine/threonine-protein phosphatase 2A 56 kDa regulatory subunit delta isoform isoform X1 [K11584]
  Ppp2r5b (122104663): serine/threonine-protein phosphatase 2A 56 kDa regulatory subunit beta isoform [K11584]
  Ppp2r5a (122109414): serine/threonine-protein phosphatase 2A 56 kDa regulatory subunit alpha isoform [K11584]
  Ppp2r5e (122110009): serine/threonine-protein phosphatase 2A 56 kDa regulatory subunit epsilon isoform isoform X1 [K11584]
  Ppp2r5c (122122586): serine/threonine-protein phosphatase 2A 56 kDa regulatory subunit gamma isoform isoform X1 [K11584]
  Caly (122127847): neuron-specific vesicular protein calcyon [K15493]
  Ppp1r1b (122103297): protein phosphatase 1 regulatory subunit 1B [K15494]
  Prkcb (122116145): protein kinase C beta type isoform X1 [K19662; EC 2.7.11.13]
  Prkcg (122110671): protein kinase C gamma type isoform X1 [K19663; EC 2.7.11.13]
